# Glycine, serine and threonine metabolism - Campylobacter sp. RM16704
KEGG pathway camr00260
Organism: Campylobacter sp. RM16704 (Prokaryotes > Bacteria > Campylobacterota > Campylobacter)
Genes are placed on KEGG's reference pathway by orthology. The organism may not use every step.
Class: Metabolism > Amino acid metabolism

Threonine biosynthesis, aspartate => homoserine => threonine (module M00018, complete in this genome):
Step 1: L-Aspartate => 4-Phospho-L-aspartate. ATP + L-Aspartate <=> ADP + 4-Phospho-L-aspartate (R00480, EC 2.7.2.4). Catalysed by aspartate kinase: lysC (CAQ16704_0863).
Step 2: 4-Phospho-L-aspartate => L-Aspartate 4-semialdehyde. L-Aspartate 4-semialdehyde + Orthophosphate + NADP+ <=> 4-Phospho-L-aspartate + NADPH + H+ (R02291, EC 1.2.1.11). Catalysed by aspartate-semialdehyde dehydrogenase: asd (CAQ16704_0558).
Step 3: L-Aspartate 4-semialdehyde <=> L-Homoserine. L-Homoserine + NAD+ <=> L-Aspartate 4-semialdehyde + NADH + H+ (R01773, EC 1.1.1.3). Catalysed by homoserine dehydrogenase: hom (CAQ16704_1422). Alternatively: L-Homoserine + NADP+ <=> L-Aspartate 4-semialdehyde + NADPH + H+ (R01775, EC 1.1.1.3). Catalysed by homoserine dehydrogenase: hom.
Step 4: L-Homoserine => O-Phospho-L-homoserine. ATP + L-Homoserine <=> ADP + O-Phospho-L-homoserine (R01771, EC 2.7.1.39). Catalysed by homoserine kinase: thrB (CAQ16704_0223).
Step 5: O-Phospho-L-homoserine => L-Threonine. O-Phospho-L-homoserine + H2O <=> L-Threonine + Orthophosphate (R01466, EC 4.2.3.1). Catalysed by threonine synthase: thrC (CAQ16704_0885).

Serine biosynthesis, glycerate-3P => serine (module M00020, complete in this genome):
Step 1: 3-Phospho-D-glycerate <=> 3-Phosphonooxypyruvate. 3-Phospho-D-glycerate + NAD+ <=> 3-Phosphonooxypyruvate + NADH + H+ (R01513, EC 1.1.1.95). Catalysed by D-3-phosphoglycerate dehydrogenase / 2-oxoglutarate reductase: serA (CAQ16704_1210).
Step 2: 3-Phosphonooxypyruvate <=> O-Phospho-L-serine. O-Phospho-L-serine + 2-Oxoglutarate <=> 3-Phosphonooxypyruvate + L-Glutamate (R04173, EC 2.6.1.52). Catalysed by phosphoserine aminotransferase: serC (CAQ16704_1356).
Step 3: O-Phospho-L-serine => L-Serine. O-Phospho-L-serine + H2O <=> L-Serine + Orthophosphate (R00582, EC 3.1.3.3). Catalysed by phosphoserine phosphatase: serB (CAQ16704_1373).

Further reactions:
Glycine <=> L-Serine. 5,10-Methylenetetrahydrofolate + Glycine + H2O <=> Tetrahydrofolate + L-Serine (R00945, EC 2.1.2.1). Catalysed by glycine hydroxymethyltransferase: glyA (CAQ16704_0509).
L-Serine => Pyruvate. L-Serine <=> Pyruvate + Ammonia (R00220, EC 4.3.1.17, 4.3.1.19). Catalysed by L-serine dehydratase: sdaA (CAQ16704_0085); threonine dehydratase: ilvA (CAQ16704_0953).
L-Allothreonine => L-2-Amino-3-oxobutanoic acid. L-Allothreonine + NADP+ <=> L-2-Amino-3-oxobutanoic acid + NADPH + H+ (R10851, EC 1.1.1.381). Catalysed by 3-hydroxy acid dehydrogenase / malonic semialdehyde reductase: CAQ16704_0959.
L-Threonine => 2-Oxobutanoate. L-Threonine <=> 2-Oxobutanoate + Ammonia (R00996, EC 4.3.1.19). Catalysed by threonine dehydratase: ilvA.
L-Serine => Phosphatidylserine. CDP-diacylglycerol + L-Serine <=> CMP + Phosphatidylserine (R01800, EC 2.7.8.8). Catalysed by CDP-diacylglycerol---serine O-phosphatidyltransferase: pssA (CAQ16704_1274).
L-Serine => L-Tryptophan. L-Serine + Indoleglycerol phosphate <=> L-Tryptophan + D-Glyceraldehyde 3-phosphate + H2O (R02722, EC 4.2.1.20). Catalysed by tryptophan synthase beta chain: trpB (CAQ16704_1351).
2-Phospho-D-glycerate <=> 3-Phospho-D-glycerate (R01518, EC 5.4.2.12). Catalysed by 2,3-bisphosphoglycerate-independent phosphoglycerate mutase: pgm (CAQ16704_0279).

Modules complete in this genome:
Serine biosynthesis, glycerate-3P => serine (M00020)
Threonine biosynthesis, aspartate => homoserine => threonine (M00018)
